A KEGG organism pathway
Organism: Klebsiella ornithinolytica S12 (Prokaryotes > Bacteria > Enterobacteria > Klebsiella)
Projected from a reference pathway through KEGG orthologs, so not all of it need apply to this organism.

## Reaction sequence 1
(1) Sulfate <=> Adenylyl sulfate. ATP + Sulfate <=> Diphosphate + Adenylyl sulfate (R00529, EC 2.7.7.4). Catalysed by sulfate adenylyltransferase subunit 1: cysN (TE10_22430); sulfate adenylyltransferase subunit 2: TE10_22435.
(2) Adenylyl sulfate => 3'-Phosphoadenylyl sulfate. ATP + Adenylyl sulfate <=> ADP + 3'-Phosphoadenylyl sulfate (R00509, EC 2.7.1.25). Catalysed by adenylylsulfate kinase: TE10_22425.
(3) 3'-Phosphoadenylyl sulfate => Sulfite. Thioredoxin + 3'-Phosphoadenylyl sulfate <=> Thioredoxin disulfide + Sulfite + Adenosine 3',5'-bisphosphate (R02021, EC 1.8.4.8). Catalysed by phosphoadenosine phosphosulfate reductase: TE10_22485.
(4) Sulfite <=> Hydrogen sulfide. Hydrogen sulfide + 3 NADP+ + 3 H2O <=> Sulfite + 3 NADPH + 3 H+ (R00858, EC 1.8.1.2). Catalysed by sulfite reductase (NADPH) flavoprotein alpha-component: cysJ (TE10_22495); sulfite reductase (NADPH) hemoprotein beta-component: TE10_22490.

## Reaction sequence 2
(1) L-Serine => O-Acetyl-L-serine. L-Serine + Acetyl-CoA <=> O-Acetyl-L-serine + CoA (R00586, EC 2.3.1.30). Catalysed by serine O-acetyltransferase: cysE (TE10_01455), TE10_18745.
(2) O-Acetyl-L-serine + Hydrogen sulfide => L-Cysteine. O-Acetyl-L-serine + Hydrogen sulfide <=> L-Cysteine + Acetate (R00897, EC 2.5.1.47). Catalysed by cysteine synthase: TE10_20765.

## Further reactions
* 3-(Methylthio)propanoate => 3-(Methylthio)propanoyl-CoA. ATP + 3-(Methylthio)propanoate + CoA <=> AMP + Diphosphate + 3-(Methylthio)propanoyl-CoA (R10820, EC 6.2.1.44). Catalysed by 3-(methylthio)propionyl---CoA ligase: TE10_11495.
* 3'-Phosphoadenylyl sulfate => Adenylyl sulfate. 3'-Phosphoadenylyl sulfate + H2O <=> Adenylyl sulfate + Orthophosphate (R00508, EC 3.1.3.7). Catalysed by 3'(2'), 5'-bisphosphate nucleotidase: TE10_04520.
* O-Succinyl-L-homoserine + Hydrogen sulfide => Succinate + L-Homocysteine. O-Succinyl-L-homoserine + Hydrogen sulfide <=> L-Homocysteine + Succinate (R01288, EC 2.5.1.48). Catalysed by cystathionine gamma-synthase: TE10_02810.
* Dimethyl sulfoxide => Dimethyl sulfide. Dimethyl sulfide + Menaquinone + H2O <=> Dimethyl sulfoxide + Menaquinol (R09501, EC 1.8.5.3). Catalysed by anaerobic dimethyl sulfoxide reductase subunit A: TE10_10360; anaerobic dimethyl sulfoxide reductase subunit B: TE10_10365; anaerobic dimethyl sulfoxide reductase subunit C: TE10_10370.
* Thiosulfate => Sulfite. Thiosulfate + Cyanide ion <=> Sulfite + Thiocyanate (R01931, EC 2.8.1.1). Catalysed by thiosulfate/3-mercaptopyruvate sulfurtransferase: sseA (TE10_21125); thiosulfate sulfurtransferase: glpE (TE10_00550).
* Tetrathionate => Thiosulfate. Tetrathionate + 2 e- <=> 2 Thiosulfate (R10150). Catalysed by tetrathionate reductase subunit A: TE10_11850; tetrathionate reductase subunit B: TE10_11860; tetrathionate reductase subunit C: TE10_11855.
* L-Homoserine => O-Succinyl-L-homoserine. Succinyl-CoA + L-Homoserine <=> CoA + O-Succinyl-L-homoserine (R01777, EC 2.3.1.46). Catalysed by homoserine O-succinyltransferase/O-acetyltransferase: TE10_03575.
* Taurine => Sulfite. Taurine + 2-Oxoglutarate + Oxygen <=> Sulfite + Aminoacetaldehyde + Succinate + CO2 (R05320, EC 1.14.11.17). Catalysed by taurine dioxygenase: tauD (TE10_07325).
* Alkanesulfonate => Sulfite. Alkanesulfonate + Reduced FMN + Oxygen <=> Aldehyde + FMN + Sulfite + H2O (R07210, EC 1.14.14.5). Catalysed by FMN reductase: TE10_10550; alkanesulfonate monooxygenase: TE10_10540, TE10_17150, TE10_22700.
* Methanesulfonic acid => Sulfite. Methanesulfonic acid + Reduced FMN + Oxygen <=> FMN + Sulfite + H2O + Formaldehyde (R10206, EC 1.14.14.34, 1.14.14.5). Catalysed by FMN reductase: TE10_10550; alkanesulfonate monooxygenase: TE10_10540, TE10_17150, TE10_22700.

## Other genes on the map
* TE10_20820: thiosulfate transporter subunit [K02048]
* TE10_01725: sulfate transporter subunit [K23163]
* TE10_20815: sulfate/thiosulfate transporter subunit [K02046]
* cysW (TE10_20810): sulfate/thiosulfate transporter permease subunit [K02047]
* TE10_20805: sulfate/thiosulfate transporter subunit [K02045; EC 7.3.2.3]
* tauA (TE10_07310): taurine ABC transporter substrate-binding protein [K15551]
* TE10_07320: taurine transporter subunit [K15552]
* tauB (TE10_07315): taurine transporter ATP-binding subunit [K10831; EC 7.6.2.7]
* TE10_07210: alkanesulfonates-binding protein [K15553]
* TE10_10545: alkanesulfonate transporter substrate-binding subunit [K15553]
* TE10_17135: ABC transporter substrate-binding protein [K15553]
* TE10_17140: sulfonate ABC transporter substrate-binding protein [K15553]
* TE10_22660: ABC transporter [K15553]
* TE10_07215: ABC transporter permease [K15554]
* ssuC (TE10_10535): alkanesulfonate transporter permease subunit [K15554]
* TE10_17130: sulfonate ABC transporter permease [K15554]
* TE10_07220: ABC transporter ATP-binding protein [K15555; EC 7.6.2.14]
* ssuB (TE10_10530): aliphatic sulfonates transport ATP-binding subunit [K15555; EC 7.6.2.14]
* TE10_17125: ABC transporter [K15555; EC 7.6.2.14]

## Compounds on the reference map, across all species
Acetate; Succinate; 3'-Phosphoadenylyl sulfate; Adenosine 3',5'-bisphosphate; Sulfate; L-Serine; Acetaldehyde; Sulfur; Sulfite; L-Cysteine; L-Homocysteine; Adenylyl sulfate; Taurine; L-Homoserine; Hydrogen sulfide; Thiosulfate; Methanethiol; Dimethyl sulfide; O-Acetyl-L-serine; O-Succinyl-L-homoserine; Trithionate; Tetrathionate; 2-(Methylthio)ethanesulfonate; S,S-Dimethyl-beta-propiothetin; 3-(Methylthio)propanoate; Dimethyl sulfone; Dimethyl sulfoxide; Methanesulfonic acid; Alkanesulfonate; S-Sulfanylglutathione; Polysulfide; 3-(Methylthio)propanoyl-CoA; 3-(Methylthio)acryloyl-CoA; Protein-trisulfide

The pathway described above: Sulfur metabolism - Klebsiella ornithinolytica S12
KEGG pathway ron00920
Class: Metabolism > Energy metabolism

Sulfur is an essential element for life and the metabolism of organic sulfur compounds plays an important role in the global sulfur cycle. Sulfur occurs in various oxidation states ranging from +6 in sulfate to -2 in sulfide (H2S). Sulfate reduction can occur in both an energy consuming assimilatory pathway and an energy producing dissimilatory pathway. The assimilatory pathway, which is found in a wide range of organisms, produces reduced sulfur compounds for the biosynthesis of S-containing amino acids and does not lead to direct excretion of sulfide. In the dissimilatory pathway, which is restricted to obligatory anaerobic bacterial and archaeal lineages, sulfate (or sulfur) is the terminal electron acceptor of the respiratory chain producing large quantities of inorganic sulfide. Both pathways start from the activation of sulfate by reaction with ATP to form adenylyl sulfate (APS). In the assimilatory pathway APS is converted to 3'-phosphoadenylyl sulfate (PAPS) and then reduced to sulfite, and sulfite is further reduced to sulfide by the assimilatory sulfite reductase. In the dissimilatory pathway APS is directly reduced to sulfite, and sulfite is further reduced to sulfide by the dissimilatory sulfite reductase. The capacity for oxidation of sulfur is quite widespread among bacteria and archaea, comprising phototrophs and chemolithoautotrophs. The SOX (sulfur-oxidation) system is a well-known sulfur oxidation pathway and is found in both photosynthetic and non-photosynthetic sulfur-oxidizing bacteria. Green sulfur bacteria and purple sulfur bacteria carry out anoxygenic photosynthesis with reduced sulfur compounds such as sulfide and elemental sulfur, as well as thiosulfate (in some species with the SOX system), as the electron donor for photoautotrophic growth. In some chemolithoautotrophic sulfur oxidizers (such as Thiobacillus denitrificans), it has been suggested that dissimilatory sulfur reduction enzymes operate in the reverse direction, forming a sulfur oxidation pathway from sulfite to APS and then to sulfate.

## Modules complete in this genome
* Cysteine biosynthesis, serine => cysteine (M00021)
* Assimilatory sulfate reduction, sulfate => H2S (M00176)

## Related pathways
* Glycine, serine and threonine metabolism; Cysteine and methionine metabolism; Methane metabolism; Other carbon fixation pathways
